S-adenosyl-L-methionine biosynthesis in Roseovarius gaetbuli

Class: Amino-acid biosynthesis. Proteins placed by automatic annotation (unreviewed entries).

Sub-pathway: S-adenosyl-L-methionine from L-methionine
Step 1 of 1: methionine adenosyltransferase (EC 2.5.1.6). Genes: metK (ROG8370_03064, A0A1X6ZZ52)
  L-methionine + ATP + H2O = S-adenosyl-L-methionine + phosphate + diphosphate [RHEA:21080]
